One subsystem of EMBL GEMs Hymenobacter terrenus MIMtkLc17, a genome-scale metabolic model of Hymenobacter terrenus MIMtkLc17: 20 reactions and 26 genes.
The model file names no subsystems; reactions are grouped by the subsystem or pathway that their identifiers have in BiGG, VMH, KEGG or MetaCyc, so a group may be only a fragment of its pathway.

reaction | equation | compartment | EC | gene rule | PMID
Alcohol dehydrogenase (ethanol, NADP) | Ethanol + NADP+ <=> Acetaldehyde + H+ + NADPH | cytosol | 1.1.1.1, 1.1.1.184, 1.1.1.2 | WP_046244187.1 or WP_046245516.1 | -
Enolase | D-Glycerate 2-phosphate <=> H2O + Phosphoenolpyruvate | cytosol | 4.2.1.11 | WP_046246601.1 | -
Pyruvate kinase | ADP + H+ + Phosphoenolpyruvate => ATP + Pyruvate | cytosol | 2.7.1.40 | WP_046245792.1 or WP_046245793.1 | -
Pyruvate dehydrogenase | CoA + NAD+ + Pyruvate => Acetyl-CoA + CO2 + NADH | cytosol | 2.3.1.12 | WP_046242986.1 and WP_046243647.1 and WP_046244466.1 and WP_046245730.1 | -
Glycine-cleavage complex | NAD+ + Dihydrolipolprotein => H+ + NADH + Lipoylprotein | cytosol | 1.8.1.4 | WP_046243647.1 | -
Hexokinase (D-glucose:ATP) | ATP + D-Glucose => ADP + D-Glucose 6-phosphate + H+ | cytosol | 2.7.1.2 | WP_046243321.1 | -
Glucose-6-phosphate isomerase | D-Glucose 6-phosphate <=> D-Fructose 6-phosphate | cytosol | 5.3.1.9 | WP_046243766.1 | -
Phosphofructokinase | ATP + D-Fructose 6-phosphate => ADP + D-Fructose 1,6-bisphosphate + H+ | cytosol | 2.7.1.11 | WP_046243414.1 | -
Fructose-bisphosphate aldolase | D-Fructose 1,6-bisphosphate <=> Dihydroxyacetone phosphate + Glyceraldehyde 3-phosphate | cytosol | 4.1.2.13 | WP_046243856.1 or WP_046244622.1 | -
Triose-phosphate isomerase | Dihydroxyacetone phosphate <=> Glyceraldehyde 3-phosphate | cytosol | 5.3.1.1 | WP_046244822.1 or WP_046245036.1 | -
Glyceraldehyde-3-phosphate dehydrogenase | Glyceraldehyde 3-phosphate + NAD+ + Phosphate <=> 3-Phospho-D-glyceroyl phosphate + H+ + NADH | cytosol | 1.2.1.59 | WP_046246977.1 | -
Phosphoglycerate kinase | 3-Phospho-D-glycerate + ATP <=> 3-Phospho-D-glyceroyl phosphate + ADP | cytosol | 2.7.2.3 | WP_046245036.1 | -
Fructose-bisphosphatase | D-Fructose 1,6-bisphosphate + H2O => D-Fructose 6-phosphate + Phosphate | cytosol | 3.1.3.11 | WP_046242719.1 or WP_046247061.1 | -
PEPCK re | GTP + Oxaloacetate => CO2 + GDP + Phosphoenolpyruvate | cytosol | 4.1.1.32 | WP_046242321.1 | -
Phosphoglycerate mutase | D-Glycerate 2-phosphate <=> 3-Phospho-D-glycerate | cytosol | 5.4.2.12 | WP_046243944.1 or WP_052732242.1 | -
1,4-alpha-glucan branching enzyme (glycogen -> bglycogen) | Glycogen => Branching glycogen | cytosol | 2.4.1.18 | WP_046246264.1 | -
Glycogen debranching enzyme (bglycogen -> glycogen) | Branching glycogen => Glycogen | cytosol | 2.4.1.18 | - | -
Glycogen phosphorylase | Glycogen + Phosphate => D-Glucose 1-phosphate | cytosol | - | WP_046243930.1 or WP_046246264.1 | -
Glucose-1-phosphate adenylyltransferase | ATP + D-Glucose 1-phosphate + H+ => ADPglucose + Diphosphate | cytosol | 2.7.7.27 | - | -
Glycogen synthase (ADPGlc) | ADPglucose => ADP + Glycogen + H+ | cytosol | 2.4.1.21 | WP_046243211.1 or WP_046244320.1 | -

Subsystem: Glycolysis / Gluconeogenesis